# lpla
Organism: Danio rerio

Receptors in cell-cell communication lists:
- lrp1ab: listed by ConnectomeDB2025; inferred from the human pair; PMID 1281473, 7510694, 7989348
- lrp2a: listed by ConnectomeDB2025; inferred from the human pair; PMID 7686151
- vldlr: listed by ConnectomeDB2025; inferred from the human pair; PMID 7592875